A KEGG organism pathway
Organism: Bacillus velezensis YAU B9601-Y2 (Prokaryotes > Bacteria > Bacilli > Bacillus)
Derived from the reference map by orthology, which does not show that the pathway is active here.

Interactions and regulation (reference wiring, genes placed by orthology)
penP inhibits beta-Lactam antibiotics.
beta-Lactam antibiotics inhibits ponA, pbpF and yvcC.
beta-Lactam antibiotics indirectly activates oppA1 group (oppA1, oppB1, oppC, oppD1, oppF1).
oppA1 group indirectly activates ybbD.
blm inhibits beta-Lactam antibiotics.

Genes
ybbD (MUS_0178): beta-N-acetylhexosaminidase [K01207; EC 3.2.1.52]
oppA1 (MUS_1186): peptide/nickel transport system substrate-binding protein [K15580]
oppB1 (MUS_1187): peptide/nickel transport system permease protein [K15581]
oppC (MUS_1188): peptide/nickel transport system permease protein [K15582]
oppD1 (MUS_1189): peptide/nickel transport system ATP-binding protein [K15583]
oppF1 (MUS_1190): peptide/nickel transport system ATP-binding protein [K10823]
penP (MUS_1287): beta-lactamase [K17836; EC 3.5.2.6]
yvcC (MUS_3824): ATP-binding cassette, subfamily B, bacterial [K18104; EC 7.6.2.2]
ponA (MUS_2476): penicillin binding protein 1A [K05366; EC 2.4.99.28, 3.4.16.4]
pbpF (MUS_1063): penicillin binding protein [K12555; EC 2.4.99.28, 3.4.16.4]
blm (MUS_1230): beta-lactamase [K17837; EC 3.5.2.6]

The pathway described above: beta-Lactam resistance - Bacillus velezensis YAU B9601-Y2
KEGG pathway bqy01501
Class: Human Diseases > Drug resistance: antimicrobial
